EMBL GEMs Thermosediminibacter oceani DSM 16646: Cysteine Metabolism
Organism: Thermosediminibacter oceani DSM 16646
13 reactions and 15 genes.
The model file names no subsystems; reactions are grouped by the subsystem or pathway that their identifiers have in BiGG, VMH, KEGG or MetaCyc, so a group may be only a fragment of its pathway.

- Cys-Gly + H2O → L-Cysteine + Glycine in the cytosol. Alanyl aminopeptidase (cys-gly) (EC 3.4.13.18), encoded by WP_013276247.1 or WP_013276960.1.
- O-Acetyl-L-serine + Reduced thioredoxin + Thiosulfate ⇌ Acetate + L-Cysteine + H+ + Sulfite + Oxidized thioredoxin in the cytosol. Cysteine synthase  Thiosulfate (EC 2.5.1.47, 2.5.1.49, 4.2.99.8), encoded by WP_013275543.1.
- L-Cysteine + H2O → Hydrogen sulfide + Ammonium + Pyruvate in the cytosol. Cysteine Desulfhydrase (EC 4.4.1.8), encoded by WP_013275453.1 or WP_013275528.1 or WP_013276329.1.
- O-Acetyl-L-serine + Hydrogen sulfide → Acetate + L-Cysteine + H+ in the cytosol. Cysteine synthase (EC 2.5.1.65), encoded by WP_013275527.1 or WP_013275543.1 or WP_013276546.1.
- L-Cysteine → L-Alanine + Sulfur in the cytosol. Cysteine desulfurase, encoded by WP_013276247.1.
- 2-Oxoglutarate + L-Cysteine ⇌ L-Glutamate + Mercaptopyruvate in the cytosol. Cysteine transaminase (EC 2.6.1.3), encoded by WP_013275821.1.
- O-Acetyl-L-serine + Hydrogen sulfide → Acetate + L-Cysteine in the cytosol. Cysteine synthase (EC 2.5.1.47, 2.5.1.65), encoded by WP_013275543.1.
- ATP + GTP + H2O + Sulfate → Adenosine 5'-phosphosulfate + GDP + Phosphate + Diphosphate in the cytosol. Sulfate adenyltransferase (EC 2.7.7.4), encoded by WP_013274960.1.
- Adenosine 5'-phosphosulfate + ATP → ADP + H+ + 3'-Phosphoadenylyl sulfate in the cytosol. Adenylyl-sulfate kinase (EC 2.7.1.25), encoded by WP_013275325.1.
- 3'-Phosphoadenylyl sulfate + Reduced thioredoxin → 2 H+ + Adenosine 3',5'-bisphosphate + Sulfite + Oxidized thioredoxin in the cytosol. Phosphoadenylyl-sulfate reductase (thioredoxin) (EC 1.8.4.8), encoded by WP_013274906.1.
- H2O + Adenosine 3',5'-bisphosphate → AMP + Phosphate in the cytosol. 3',5'-bisphosphate nucleotidase (EC 3.1.3.7), encoded by WP_013275966.1.
- Acetyl-CoA + L-Serine ⇌ O-Acetyl-L-serine + CoA in the cytosol. Serine O-acetyltransferase (EC 2.3.1.30), encoded by WP_013276837.1.
- O-Acetyl-L-serine + Thiosulfate → Acetate + S-Sulfo-L-cysteine in the cytosol. O-acetyl-L-serine sulfhydrylase (EC 2.5.1.47), encoded by WP_013275543.1 or WP_013275899.1.

Genes: WP_013275325.1, WP_013275543.1, WP_013276247.1, WP_013276960.1, WP_013275966.1, WP_013275453.1, WP_013275528.1, WP_013276329.1, WP_013275527.1, WP_013276546.1, WP_013275821.1, WP_013274906.1, WP_013274960.1, WP_013276837.1, WP_013275899.1